# Teichoic acid biosynthesis - Coraliomargarita akajimensis
KEGG pathway caa00552
Organism: Coraliomargarita akajimensis (Prokaryotes > Bacteria > Verrucomicrobiota > Coraliomargarita)
Derived from the reference map by orthology, which does not show that the pathway is active here.
Class: Metabolism > Glycan biosynthesis and metabolism

## Reactions
di-trans,poly-cis-Undecaprenyl diphosphate => di-trans,poly-cis-Undecaprenyl phosphate. di-trans,poly-cis-Undecaprenyl diphosphate + H2O <=> di-trans,poly-cis-Undecaprenyl phosphate + Orthophosphate (R05627, EC 3.6.1.27). Catalysed by undecaprenyl-diphosphatase: Caka_2953.
UDP-N-acetyl-D-glucosamine + di-trans,poly-cis-Undecaprenyl phosphate => N-Acetyl-alpha-D-glucosaminyl-diphospho-ditrans,octacis-undecaprenol. UDP-N-acetyl-D-glucosamine + di-trans,poly-cis-Undecaprenyl phosphate <=> N-Acetyl-alpha-D-glucosaminyl-diphospho-ditrans,octacis-undecaprenol + UMP (R12859, EC 2.7.8.33). Catalysed by UDP-GlcNAc:undecaprenyl-phosphate/decaprenyl-phosphate GlcNAc-1-phosphate transferase: Caka_1995.
N-Acetyl-alpha-D-glucosaminyl-diphospho-ditrans,octacis-undecaprenol + UDP-N-acetyl-D-mannosamine => N-Acetyl-beta-D-mannosaminyl-(1->4)-N-acetyl-alpha-D-glucosaminyl-diphospho-ditrans,octacis-undecaprenol. UDP-N-acetyl-D-mannosamine + N-Acetyl-alpha-D-glucosaminyl-diphospho-ditrans,octacis-undecaprenol <=> N-Acetyl-beta-D-mannosaminyl-(1->4)-N-acetyl-alpha-D-glucosaminyl-diphospho-ditrans,octacis-undecaprenol + UDP (R06129, EC 2.4.1.187). Catalysed by N-acetylglucosaminyldiphosphoundecaprenol N-acetyl-beta-D-mannosaminyltransferase: Caka_0405.
